(R)-pantothenate biosynthesis in Endocarpon pusillum

Class: Cofactor biosynthesis. Proteins placed by automatic annotation (unreviewed entries).

Sub-pathway: (R)-pantoate from 3-methyl-2-oxobutanoate
Step 1 of 2: 3-methyl-2-oxobutanoate hydroxymethyltransferase (EC 2.1.2.11). Genes: GJ744_005314 (A0A8H7AL72)
  (6R)-5,10-methylene-5,6,7,8-tetrahydrofolate + 3-methyl-2-oxobutanoate + H2O = 2-dehydropantoate + (6S)-5,6,7,8-tetrahydrofolate [RHEA:11824]

Sub-pathway: (R)-pantothenate from (R)-pantoate and beta-alanine
Step 1 of 1: pantoate--beta-alanine ligase (AMP-forming) (EC 6.3.2.1). Genes: GJ744_011287 (A0A8H7AU23)
  (R)-pantoate + beta-alanine + ATP = (R)-pantothenate + AMP + diphosphate + H(+) [RHEA:10912]
